Archaella in Desulfuromonas soudanensis WTL

Genome GCF_001278055.1 (Thermodesulfobacteriota); 1 of 14 orthologous groups present.

- ArnR, Transcriptional regulator of archaellar expression ArnR (COG4742): DSOUD_RS00655 (WP_053549184.1, 216 aa)
Not found in this genome: ArlA (COG1681), ArlJ (COG1955), ArlH (COG2874), ArlD (COG3351), ArlC (COG3352), ArlF (COG3353), ArlG (COG3354), AbfR1 (COG3355), ArlK (COG6082), ArlX (COG6090), CheF (COG2469), EarA (COG3373), TbsP (COG6084)
